Pathway: Valine, leucine and isoleucine degradation - Bifidobacterium scardovii
KEGG pathway bsca00280
Organism: Bifidobacterium scardovii (Prokaryotes > Bacteria > Actinomycetota > Bifidobacterium)
Derived from the reference map by orthology, which does not show that the pathway is active here.
Class: Metabolism > Amino acid metabolism

Reactions:
- L-Leucine <=> 4-Methyl-2-oxopentanoate. L-Leucine + 2-Oxoglutarate <=> 4-Methyl-2-oxopentanoate + L-Glutamate (R01090, EC 2.6.1.42). Catalysed by branched-chain amino acid aminotransferase: BBSC_1227.
- Enzyme N6-(dihydrolipoyl)lysine => Enzyme N6-(lipoyl)lysine. Enzyme N6-(dihydrolipoyl)lysine + NAD+ <=> Enzyme N6-(lipoyl)lysine + NADH + H+ (R07618, EC 1.8.1.4). Catalysed by dihydrolipoyl dehydrogenase: BBSC_1074.
- Propanoyl-CoA => (S)-Methylmalonyl-CoA. ATP + Propanoyl-CoA + HCO3- <=> ADP + Orthophosphate + (S)-Methylmalonyl-CoA (R01859, EC 6.4.1.3). Catalysed by propionyl-CoA carboxylase beta subunit: BBSC_0378; acetyl-CoA/propionyl-CoA/long-chain acyl-CoA carboxylase, biotin carboxylase, biotin carboxyl carrier protein: BBSC_0377.
- (S)-Methylmalonate semialdehyde => Methylmalonate. (S)-Methylmalonate semialdehyde + NAD+ + H2O <=> Methylmalonate + NADH + H+ (R03869, EC 1.2.1.3). Catalysed by aldehyde dehydrogenase (NAD+): BBSC_0736.
- L-Valine <=> 3-Methyl-2-oxobutanoic acid. L-Valine + 2-Oxoglutarate <=> 3-Methyl-2-oxobutanoic acid + L-Glutamate (R01214, EC 2.6.1.42). Catalysed by branched-chain amino acid aminotransferase: BBSC_1227.
- L-Isoleucine <=> (S)-3-Methyl-2-oxopentanoic acid. L-Isoleucine + 2-Oxoglutarate <=> (S)-3-Methyl-2-oxopentanoic acid + L-Glutamate (R02199, EC 2.6.1.42). Catalysed by branched-chain amino acid aminotransferase: BBSC_1227.
